A KEGG organism pathway
Organism: Capricornis sumatraensis (Sumatran serow) (Eukaryotes > Animals > Mammals > Artiodactyla)
Projected from a reference pathway through KEGG orthologs, so not all of it need apply to this organism.

Interactions and regulation (reference wiring, genes placed by orthology):
Key: -> activation, -| inhibition, => induced expression, =| repressed expression, --- binding, -+- dissociation, ..> indirect effect, -/- lost interaction, ... state change.
GHRH -> GHRHR
GHRHR -> GNAS/138091473 [GNAS]
GNAS/138091473 [GNAS] -> ADCY1 group (ADCY1, ADCY2, ADCY3, ADCY4, ADCY5, ADCY6, ADCY7, ADCY8, ADCY9)
ADCY1 group -> 3',5'-Cyclic AMP
3',5'-Cyclic AMP -> PRKACB/PRKACA
PRKACB/PRKACA -> CREB1 group (CREB1, ATF2, ATF4, CREB3L4, CREB3L2, CREB3, CREB3L3, CREB3L1, CREB5, ATF6B) (phosphorylation)
PRKACB/PRKACA -> CACNA1S group (CACNA1S, CACNA1C, CACNA1D, CACNA1F) (indirect effect)
CREB1 group => POU1F1; FOS
FOS => GH1
POU1F1 => GH1
SST -> SSTR1 group (SSTR1, SSTR2, SSTR3, SSTR5)
SSTR1 group -> GNAI3/GNAI1/GNAI2
GNAI3/GNAI1/GNAI2 -| ADCY1 group
138087521 [GHRL] -> GHSR
GHSR -> GNAQ/GNA11
GHSR --- MRAP2
GNAQ/GNA11 -> PLCB2 group (PLCB2, PLCB3, PLCB1, PLCB4)
PLCB2 group -> Diacylglycerol; D-myo-Inositol 1,4,5-trisphosphate
Diacylglycerol -> PRKCA/PRKCB/PRKCG
D-myo-Inositol 1,4,5-trisphosphate -> ITPR1/ITPR2/ITPR3
Calcium cation -> PRKCA/PRKCB/PRKCG
PRKCA/PRKCB/PRKCG -> CACNA1S group
GH1 -> GHR
GHR -> JAK2
JAK2 -> PLCG1/PLCG2; SHC1 group (SHC1, SHC2, SHC3, SHC4); STAT1 group (STAT1, STAT3, STAT5B, 138084286 [STAT5A]); IRS1 group (IRS1, IRS2, IRS4, 138075648 [IRS3]); PTK2
PLCG1/PLCG2 -> Diacylglycerol; D-myo-Inositol 1,4,5-trisphosphate
SHC1 group -> GRB2
GRB2 -> SOS2/SOS1
SOS2/SOS1 -> HRAS/KRAS/NRAS
HRAS/KRAS/NRAS -> RAF1
RAF1 -> MAP2K1/MAP2K2 (phosphorylation)
MAP2K1/MAP2K2 -> MAPK3/MAPK1 (phosphorylation)
MAPK3/MAPK1 => IGF1; JUNB; SOCS1/SOCS2/SOCS3; IGFALS; FOS; IGFBP3
IRS1 group -> PIK3R3 group (PIK3R3, PIK3R2, PIK3R1, PIK3CB, PIK3CA, PIK3CD)
PIK3R3 group -> AKT3/AKT1/AKT2
AKT3/AKT1/AKT2 -| GSK3B
AKT3/AKT1/AKT2 -> MTOR (indirect effect)
MTOR => IGF1; JUNB; SOCS1/SOCS2/SOCS3; IGFALS; FOS; IGFBP3
GSK3B =| IGF1; JUNB; SOCS1/SOCS2/SOCS3; IGFALS; FOS; IGFBP3
STAT1 group => IGF1; JUNB; SOCS1/SOCS2/SOCS3; IGFALS; FOS; IGFBP3
PTK2 -> BCAR1; CRK/CRKL
CRK/CRKL -> MAP3K1
MAP3K1 -> MAP2K3/MAP2K4/MAP2K6 (phosphorylation)
MAP2K3/MAP2K4/MAP2K6 -> MAPK10/MAPK9/MAPK8; MAPK14 group (MAPK14, MAPK13, MAPK11, MAPK12) (phosphorylation)
BCAR1 -> MAP3K1

Genes:
PIK3CB (138077632): phosphatidylinositol-4,5-bisphosphate 3-kinase catalytic subunit alpha/beta/delta [K00922; EC 2.7.1.153]
PIK3CA (138078664): phosphatidylinositol-4,5-bisphosphate 3-kinase catalytic subunit alpha/beta/delta [K00922; EC 2.7.1.153]
PIK3CD (138090579): phosphatidylinositol-4,5-bisphosphate 3-kinase catalytic subunit alpha/beta/delta [K00922; EC 2.7.1.153]
PLCG1 (138091662): phosphatidylinositol phospholipase C, gamma-1 [K01116; EC 3.1.4.11]
PIK3R3 (138072990): phosphoinositide-3-kinase regulatory subunit alpha/beta/delta [K02649]
PIK3R2 (138085299): phosphoinositide-3-kinase regulatory subunit alpha/beta/delta [K02649]
PIK3R1 (138094606): phosphoinositide-3-kinase regulatory subunit alpha/beta/delta [K02649]
PRKCA (138084383): classical protein kinase C alpha type [K02677; EC 2.7.11.13]
HRAS (138083238): GTPase HRas [K02833]
GSK3B (138083762): glycogen synthase kinase 3 beta [K03083; EC 2.7.11.26]
SOS2 (138072822): son of sevenless [K03099]
SOS1 (138073149): son of sevenless [K03099]
SSTR1 (138095497): somatostatin receptor 1 [K04217]
SSTR2 (138084550): somatostatin receptor 2 [K04218]
SSTR3 (138079249): somatostatin receptor 3 [K04219]
SSTR5 (138076860): somatostatin receptor 5 [K04221]
GHSR (138088620): growth hormone secretagogue receptor [K04284]
PRKACB (138071678): protein kinase A [K04345; EC 2.7.11.11]
PRKACA (138085928): protein kinase A [K04345; EC 2.7.11.11]
GRB2 (138083143): growth factor receptor-bound protein 2 [K04364]
RAF1 (138087579): RAF proto-oncogene serine/threonine-protein kinase [K04366; EC 2.7.11.1]
MAP2K1 (138071502): mitogen-activated protein kinase kinase 1 [K04368; EC 2.7.12.2]
MAP2K2 (138085478): mitogen-activated protein kinase kinase 2 [K04369; EC 2.7.12.2]
MAPK3 (138075362): mitogen-activated protein kinase 1/3 [K04371; EC 2.7.11.24]
MAPK1 (138093481): mitogen-activated protein kinase 1/3 [K04371; EC 2.7.11.24]
ATF4 (138078201): cyclic AMP-dependent transcription factor ATF-4 [K04374]
FOS (138072770): proto-oncogene protein c-fos [K04379]
MAP3K1 (138094422): mitogen-activated protein kinase kinase kinase 1 [K04416; EC 2.7.11.25]
MAP2K4 (138083165): mitogen-activated protein kinase kinase 4 [K04430; EC 2.7.12.2]
MAP2K3 (138083023): mitogen-activated protein kinase kinase 3 [K04432; EC 2.7.12.2]
MAP2K6 (138083118): mitogen-activated protein kinase kinase 6 [K04433; EC 2.7.12.2]
CRK (138083061): C-crk adapter molecule crk [K04438]
CRKL (138093678): C-crk adapter molecule crk [K04438]
MAPK10 (138081771): mitogen-activated protein kinase 8/9/10 (c-Jun N-terminal kinase) [K04440; EC 2.7.11.24]
MAPK9 (138085763): mitogen-activated protein kinase 8/9/10 (c-Jun N-terminal kinase) [K04440; EC 2.7.11.24]
MAPK8 (138087827): mitogen-activated protein kinase 8/9/10 (c-Jun N-terminal kinase) [K04440; EC 2.7.11.24]
MAPK14 (138069551): p38 MAP kinase [K04441; EC 2.7.11.24]
MAPK13 (138069798): p38 MAP kinase [K04441; EC 2.7.11.24]
MAPK11 (138077601): p38 MAP kinase [K04441; EC 2.7.11.24]
MAPK12 (138078430): p38 MAP kinase [K04441; EC 2.7.11.24]
JAK2 (138080867): Janus kinase 2 [K04447; EC 2.7.10.2]
ATF2 (138077037): cyclic AMP-dependent transcription factor ATF-2 [K04450]
AKT3 (138090166): RAC serine/threonine-protein kinase [K04456; EC 2.7.11.1]
AKT1 (138095368): RAC serine/threonine-protein kinase [K04456; EC 2.7.11.1]
AKT2 (138095815): RAC serine/threonine-protein kinase [K04456; EC 2.7.11.1]
CREBBP (138076099): E1A/CREB-binding protein [K04498; EC 2.3.1.48]
EP300 (138077895): E1A/CREB-binding protein [K04498; EC 2.3.1.48]
GHRHR (138080080): growth hormone releasing hormone receptor [K04584]
GNAI3 (138073185): guanine nucleotide-binding protein G(i) subunit alpha [K04630]
GNAI1 (138080483): guanine nucleotide-binding protein G(i) subunit alpha [K04630]
GNAI2 (138087294): guanine nucleotide-binding protein G(i) subunit alpha [K04630]
GNAS (138091471): guanine nucleotide-binding protein G(s) subunit alpha [K04632]
138091473: guanine nucleotide-binding protein G(s) subunit alpha [K04632]
GNAQ (138080830): guanine nucleotide-binding protein G(q) subunit alpha [K04634]
GNA11 (138086072): guanine nucleotide-binding protein subunit alpha-11 [K04635]
STAT3 (138082881): signal transducer and activator of transcription 3 [K04692]
SOCS1 (138077134): suppressor of cytokine signaling 1 [K04694]
SOCS2 (138078263): suppressor of cytokine signaling 2 [K04695]
SOCS3 (138083272): suppressor of cytokine signaling 3 [K04696]
CACNA1C (138078794): voltage-dependent calcium channel L type alpha-1C [K04850]
CACNA1D (138087199): voltage-dependent calcium channel L type alpha-1D [K04851]
CACNA1F (138071510): voltage-dependent calcium channel L type alpha-1F [K04853]
CACNA1S (138090121): voltage-dependent calcium channel L type alpha-1S [K04857]
ITPR1 (138086972): inositol 1,4,5-triphosphate receptor type 1 [K04958]
ITPR2 (138077868): inositol 1,4,5-triphosphate receptor type 2 [K04959]
ITPR3 (138069408): inositol 1,4,5-triphosphate receptor type 3 [K04960]
GHR (138094405): growth hormone receptor [K05080]
SST (138091079): somatostatin [K05237]
138087521: ghrelin [K05254]
GHRH (138091177): growth hormone-releasing hormone [K05260]
GH1 (138082805): growth hormone [K05438]
IGF1 (138077911): insulin-like growth factor 1 [K05459]
PTK2 (138088546): focal adhesion kinase 1 [K05725; EC 2.7.10.2]
BCAR1 (138095932): breast cancer anti-estrogen resistance 1 [K05726]
PLCB2 (138074402): phosphatidylinositol phospholipase C, beta [K05858; EC 3.1.4.11]
PLCB3 (138082666): phosphatidylinositol phospholipase C, beta [K05858; EC 3.1.4.11]
PLCB1 (138091567): phosphatidylinositol phospholipase C, beta [K05858; EC 3.1.4.11]
PLCB4 (138091774): phosphatidylinositol phospholipase C, beta [K05858; EC 3.1.4.11]
PLCG2 (138096157): phosphatidylinositol phospholipase C, gamma-2 [K05859; EC 3.1.4.11]
CREB1 (138076473): cyclic AMP-responsive element-binding protein 1 [K05870]
SHC1 (138074137): SHC-transforming protein 1 [K06279]
IRS2 (138089251): insulin receptor substrate 2 [K07187]
MTOR (138090571): serine/threonine-protein kinase mTOR [K07203; EC 2.7.11.1]
KRAS (138079170): GTPase KRas [K07827]
NRAS (138070578): GTPase NRas [K07828]
ADCY1 (138080288): adenylate cyclase 1 [K08041; EC 4.6.1.1]
ADCY2 (138094475): adenylate cyclase 2 [K08042; EC 4.6.1.1]
ADCY3 (138072909): adenylate cyclase 3 [K08043; EC 4.6.1.1]
ADCY4 (138072361): adenylate cyclase 4 [K08044; EC 4.6.1.1]
ADCY5 (138086099): adenylate cyclase 5 [K08045; EC 4.6.1.1]
ADCY6 (138079008): adenylate cyclase 6 [K08046; EC 4.6.1.1]
ADCY7 (138096291): adenylate cyclase 7 [K08047; EC 4.6.1.1]
ADCY8 (138088430): adenylate cyclase 8 [K08048; EC 4.6.1.1]
ADCY9 (138076827): adenylate cyclase 9 [K08049; EC 4.6.1.1]
JUNB (138085438): transcription factor jun-B [K09028]
CREB5 (138079945): cyclic AMP-responsive element-binding protein 5 [K09047]
CREB3L4 (138074071): cyclic AMP-responsive element-binding protein 3 [K09048]
CREB3L2 (138080153): cyclic AMP-responsive element-binding protein 3 [K09048]
CREB3 (138081377): cyclic AMP-responsive element-binding protein 3 [K09048]
CREB3L3 (138085766): cyclic AMP-responsive element-binding protein 3 [K09048]
CREB3L1 (138092475): cyclic AMP-responsive element-binding protein 3 [K09048]
ATF6B (138069706): cyclic AMP-dependent transcription factor ATF-6 beta [K09049]
POU1F1 (138082754): POU domain transcription factor, class 1 [K09363]
IGFBP3 (138079830): insulin-like growth factor-binding protein 3 [K10138]
STAT1 (138075586): signal transducer and activator of transcription 1 [K11220]
138084286: signal transducer and activator of transcription 5A [K11223]
STAT5B (138083757): signal transducer and activator of transcription 5B [K11224]
IRS1 (138075970): insulin receptor substrate 1 [K16172]
IGFALS (138076776): insulin-like growth factor-binding protein complex acid labile subunit [K17256]
138075648: insulin receptor substrate 3 [K17445]
IRS4 (138070692): insulin receptor substrate 4 [K17446]
SHC2 (138085991): SHC-transforming protein 2 [K17447]
SHC3 (138081300): SHC-transforming protein 3 [K17448]
SHC4 (138073913): SHC-transforming protein 4 [K17449]
PRKCB (138077147): classical protein kinase C beta type [K19662; EC 2.7.11.13]
PRKCG (138095850): classical protein kinase C gamma type [K19663; EC 2.7.11.13]
MRAP2 (138089901): melanocortin-2 receptor accessory protein 2 [K25968]

This pathway is Growth hormone synthesis, secretion and action - Capricornis sumatraensis (Sumatran serow).
KEGG pathway csum04935
Class: Organismal Systems > Endocrine system

Growth hormone (GH) is a peptide hormone secreted from the anterior pituitary and plays a critical role in cell growth, development, and metabolism throughout the body. GH secretion occurs episodically and is primarily under the control of two hypothalamic neuroendocrine hormones: GH-releasing hormone (GHRH), which stimulates GH secretion, and somatostatin, which inhibits GH secretion. GHRH interacts with a G protein-coupled receptor (GHRHR) in somatotroph cells to activate the cAMP signaling pathway, which leads to increased GH mRNA transcription and release. Once released into the circulation, GH binds to cell-surface GHR in target tissues such as liver, muscle, bone, and adipose tissue. Binding leads to activation of JAK2 that in turn triggers an array of signaling cascade including Raf-MEK-ERK, PI3K-Akt, and STAT5. ERK, Akt, and STAT5 all promote growth via the synthesis and secretion of IGF-1.
